Phosphatidylethanolamine biosynthesis in Rodentibacter trehalosifermentans

Class: Phospholipid metabolism. Proteins placed by automatic annotation (unreviewed entries).

Sub-pathway: phosphatidylethanolamine from CDP-diacylglycerol
Step 2 of 2: phosphatidylserine decarboxylase (EC 4.1.1.65). Genes: psd (BKK52_02260, A0A1V3J575)
  a 1,2-diacyl-sn-glycero-3-phospho-L-serine + H(+) = a 1,2-diacyl-sn-glycero-3-phosphoethanolamine + CO2 [RHEA:20828]
